Pathway: Arginine and proline metabolism - Limihaloglobus sulfuriphilus
KEGG pathway pbas00330
Organism: Limihaloglobus sulfuriphilus (Prokaryotes > Bacteria > Planctomycetota > Limihaloglobus)
Genes are placed on KEGG's reference pathway by orthology. The organism may not use every step.
Class: Metabolism > Amino acid metabolism

## Proline biosynthesis, glutamate => proline (module M00015, complete in this genome)
1) L-Glutamate => L-Glutamyl 5-phosphate. ATP + L-Glutamate <=> ADP + L-Glutamyl 5-phosphate (R00239, EC 2.7.2.11). Catalysed by glutamate 5-kinase: proB (SMSP2_00213).
2) L-Glutamyl 5-phosphate => L-Glutamate 5-semialdehyde. L-Glutamate 5-semialdehyde + Orthophosphate + NADP+ <=> L-Glutamyl 5-phosphate + NADPH + H+ (R03313, EC 1.2.1.41). Catalysed by glutamate-5-semialdehyde dehydrogenase: proA (SMSP2_00212).
3) L-Glutamate 5-semialdehyde <=> (S)-1-Pyrroline-5-carboxylate. L-Glutamate 5-semialdehyde <=> (S)-1-Pyrroline-5-carboxylate + H2O (R03314). Non-enzymatic.
4) (S)-1-Pyrroline-5-carboxylate <=> L-Proline. L-Proline + NADP+ <=> (S)-1-Pyrroline-5-carboxylate + NADPH + H+ (R01251, EC 1.5.1.2). Catalysed by pyrroline-5-carboxylate reductase: proC (SMSP2_01181).

## Polyamine biosynthesis, arginine => agmatine => putrescine => spermidine (module M00133, partly present)
1) L-Arginine => Agmatine. L-Arginine <=> Agmatine + CO2 (R00566, EC 4.1.1.19). Catalysed by arginine decarboxylase: SMSP2_01841.
2) Agmatine => Putrescine. Agmatine + H2O <=> Putrescine + Urea (R01157, EC 3.5.3.11). Catalysed by agmatinase: speB_4 (SMSP2_02853).
3) New starting compound: S-Adenosyl-L-methionine => S-Adenosylmethioninamine. Reaction R00178. No gene is listed for this step.
4) S-Adenosylmethioninamine + Putrescine => Spermidine. Reaction R01920. No gene is listed for this step.

## Further reactions
(S)-1-Pyrroline-5-carboxylate <=> L-Proline. L-Proline + NAD+ <=> (S)-1-Pyrroline-5-carboxylate + NADH + H+ (R01248, EC 1.5.1.2). Catalysed by pyrroline-5-carboxylate reductase: proC.
Agmatine => N1-[(S)-3-amino-3-carboxypropyl]agmatine. N1-[(S)-3-amino-3-carboxypropyl]agmatine + NADP+ + H2O <=> Agmatine + L-Aspartate 4-semialdehyde + NADPH + H+ (R13291, EC 1.5.1.55). Catalysed by carboxyaminopropylagmatine dehydrogenase: SMSP2_00206.
N1-[(S)-3-amino-3-carboxypropyl]agmatine => N1-(3-Aminopropyl)agmatine. N1-[(S)-3-amino-3-carboxypropyl]agmatine <=> N1-(3-Aminopropyl)agmatine + CO2 (R13284, EC 4.1.1.127). Catalysed by carboxyaminopropylagmatine decarboxylase: nspC (SMSP2_00205).
N1-(3-Aminopropyl)agmatine => Urea + Spermidine. N1-(3-Aminopropyl)agmatine + H2O <=> Spermidine + Urea (R10347, EC 3.5.3.24). Catalysed by N1-aminopropylagmatine ureohydrolase: speB_4.
L-1-Pyrroline-3-hydroxy-5-carboxylate => Hydroxyproline. Hydroxyproline + NAD+ <=> L-1-Pyrroline-3-hydroxy-5-carboxylate + NADH + H+ (R03291, EC 1.5.1.2). Catalysed by pyrroline-5-carboxylate reductase: proC.
L-1-Pyrroline-3-hydroxy-5-carboxylate => Hydroxyproline. Hydroxyproline + NADP+ <=> L-1-Pyrroline-3-hydroxy-5-carboxylate + NADPH + H+ (R03293, EC 1.5.1.2). Catalysed by pyrroline-5-carboxylate reductase: proC.
L-erythro-4-Hydroxyglutamate => (4R)-4-Hydroxy-2-oxoglutarate. L-erythro-4-Hydroxyglutamate + 2-Oxoglutarate <=> (4R)-4-Hydroxy-2-oxoglutarate + L-Glutamate (R05052, EC 2.6.1.1). Catalysed by aspartate aminotransferase: SMSP2_01148, patA (SMSP2_02629).
L-erythro-4-Hydroxyglutamate => (4R)-4-Hydroxy-2-oxoglutarate. D-Aspartate + (4R)-4-Hydroxy-2-oxoglutarate <=> Oxaloacetate + L-erythro-4-Hydroxyglutamate (R05053, EC 2.6.1.21). Catalysed by D-alanine transaminase: dat (SMSP2_02324).

## Compounds on the reference map, across all species
Peptide; S-Adenosyl-L-methionine; Pyruvate; L-Glutamate; Glyoxylate; L-Arginine; L-Ornithine; Urea; Putrescine; L-Proline; Agmatine; Sarcosine; p-Coumaroyl-CoA; Creatine; Spermidine; 4-Aminobutanoate; Feruloyl-CoA; 5-Aminopentanoate; N-Carbamoylputrescine; L-Aspartate 4-semialdehyde; Nitric oxide; 4-Aminobutyraldehyde; Guanidinoacetate; Spermine; D-Proline; Creatinine; Homocarnosine; 1,3-Diaminopropane; 4-Guanidinobutanoate; N-Carbamoylsarcosine; 5-Amino-2-oxopentanoic acid; S-Adenosylmethioninamine; Hydroxyproline; L-Glutamate 5-semialdehyde; N-Acetyl-L-glutamate 5-semialdehyde; Nopaline; Phosphocreatine; N-Methylhydantoin; 4-Guanidinobutanal; N-Acetylputrescine; 4-Acetamidobutanoate; 4-Guanidinobutanamide; Phosphoguanidinoacetate; L-Glutamyl 5-phosphate; N2-Succinyl-L-arginine; Norspermidine; N2-Succinyl-L-ornithine; 1-Pyrroline-2-carboxylate; 5-Guanidino-2-oxopentanoate; (S)-1-Pyrroline-5-carboxylate; Octopine; L-1-Pyrroline-3-hydroxy-5-carboxylate; trans-3-Hydroxy-L-proline; N-Succinyl-L-glutamate; N-Succinyl-L-glutamate 5-semialdehyde; N(omega)-Hydroxyarginine; N4-Acetylaminobutanal; L-4-Hydroxyglutamate semialdehyde; L-Arginine phosphate; (4R)-4-Hydroxy-2-oxoglutarate; L-erythro-4-Hydroxyglutamate; Feruloylputrescine; gamma-L-Glutamylputrescine; gamma-Glutamyl-gamma-aminobutyraldehyde; 4-(L-gamma-Glutamylamino)butanoate; Carboxyspermidine; Carboxynorspermidine; p-Coumaroylputrescine; cis-3-Hydroxy-L-proline; N1-(3-Aminopropyl)agmatine; N1-[(S)-3-amino-3-carboxypropyl]agmatine

## Modules complete in this genome
Proline biosynthesis, glutamate => proline (M00015)

## Related pathways
Citrate cycle (TCA cycle); Arginine biosynthesis; Alanine, aspartate and glutamate metabolism; Glycine, serine and threonine metabolism; Cysteine and methionine metabolism; Lysine degradation; beta-Alanine metabolism; D-Amino acid metabolism; Glutathione metabolism; Glyoxylate and dicarboxylate metabolism; Butanoate metabolism; Pantothenate and CoA biosynthesis
